Phenylalanine, tyrosine and tryptophan biosynthesis - Enterocloster clostridioformis
KEGG pathway eclf00400
Organism: Enterocloster clostridioformis (Prokaryotes > Bacteria > Clostridia > Enterocloster)
The steps and any description are KEGG's general ones. This genome's genes are matched to them by orthology.
Only part of this genome's gene assignments is listed here.
Class: Metabolism > Amino acid metabolism

[Shikimate pathway, phosphoenolpyruvate + erythrose-4P => chorismate (module M00022, partly present)]
Step 1: Phosphoenolpyruvate + D-Erythrose 4-phosphate => 2-Dehydro-3-deoxy-D-arabino-heptonate 7-phosphate. Phosphoenolpyruvate + D-Erythrose 4-phosphate + H2O <=> 2-Dehydro-3-deoxy-D-arabino-heptonate 7-phosphate + Orthophosphate (R01826, EC 2.5.1.54). Catalysed by 3-deoxy-7-phosphoheptulonate synthase: aroF (QMP25_08115), aroF (QMP25_13470).
Step 2: 2-Dehydro-3-deoxy-D-arabino-heptonate 7-phosphate => 3-Dehydroquinate. 2-Dehydro-3-deoxy-D-arabino-heptonate 7-phosphate <=> 3-Dehydroquinate + Orthophosphate (R03083, EC 4.2.3.4). Catalysed by 3-dehydroquinate synthase: aroB (QMP25_08520).
Step 3: 3-Dehydroquinate <=> 3-Dehydroshikimate. 3-Dehydroquinate <=> 3-Dehydroshikimate + H2O (R03084, EC 4.2.1.10). Catalysed by 3-dehydroquinate dehydratase I: aroD (QMP25_11755), aroD (QMP25_17560).
Step 4: 3-Dehydroshikimate <=> Shikimate. Reaction R02413.
Step 5: Shikimate => Shikimate 3-phosphate. Reaction R02412.
Step 6: Shikimate 3-phosphate <=> 5-O-(1-Carboxyvinyl)-3-phosphoshikimate. Phosphoenolpyruvate + Shikimate 3-phosphate <=> Orthophosphate + 5-O-(1-Carboxyvinyl)-3-phosphoshikimate (R03460, EC 2.5.1.19). Catalysed by 3-phosphoshikimate 1-carboxyvinyltransferase: aroA (QMP25_13480).
Step 7: 5-O-(1-Carboxyvinyl)-3-phosphoshikimate => Chorismate. 5-O-(1-Carboxyvinyl)-3-phosphoshikimate <=> Chorismate + Orthophosphate (R01714, EC 4.2.3.5). Catalysed by chorismate synthase: aroC (QMP25_31590).

[Further reactions]
* 1-(2-Carboxyphenylamino)-1-deoxy-D-ribulose 5-phosphate <=> Indoleglycerol phosphate. 1-(2-Carboxyphenylamino)-1-deoxy-D-ribulose 5-phosphate <=> Indoleglycerol phosphate + CO2 + H2O (R03508, EC 4.1.1.48). Catalysed by indole-3-glycerol phosphate synthase: trpC (QMP25_26980).
* Indoleglycerol phosphate <=> L-Tryptophan. L-Serine + Indoleglycerol phosphate <=> L-Tryptophan + D-Glyceraldehyde 3-phosphate + H2O (R02722, EC 4.2.1.20). Catalysed by tryptophan synthase alpha chain: trpA (QMP25_26965).
* Chorismate <=> Prephenate (R01715, EC 5.4.99.5). Catalysed by chorismate mutase / prephenate dehydratase: QMP25_31940.
* Prephenate => Phenylpyruvate. Prephenate <=> Phenylpyruvate + H2O + CO2 (R01373, EC 4.2.1.51). Catalysed by chorismate mutase / prephenate dehydratase: QMP25_31940.
* Phenylpyruvate <=> L-Phenylalanine. L-Phenylalanine + 2-Oxoglutarate <=> Phenylpyruvate + L-Glutamate (R00694, EC 2.6.1.1, 2.6.1.9). Catalysed by histidinol-phosphate aminotransferase: hisC (QMP25_11590), hisC (QMP25_18585); aspartate aminotransferase: QMP25_11595.
* 3-(4-Hydroxyphenyl)pyruvate <=> L-Tyrosine. L-Tyrosine + 2-Oxoglutarate <=> 3-(4-Hydroxyphenyl)pyruvate + L-Glutamate (R00734, EC 2.6.1.1, 2.6.1.9). Catalysed by histidinol-phosphate aminotransferase: hisC; aspartate aminotransferase: QMP25_11595.
* L-Arogenate => L-Phenylalanine. L-Arogenate <=> L-Phenylalanine + H2O + CO2 (R00691, EC 4.2.1.51). Catalysed by chorismate mutase / prephenate dehydratase: QMP25_31940.
* Indoleglycerol phosphate <=> Indole. Indoleglycerol phosphate <=> Indole + D-Glyceraldehyde 3-phosphate (R02340, EC 4.2.1.20). Catalysed by tryptophan synthase alpha chain: trpA.
* Indole => L-Tryptophan. L-Serine + Indole <=> L-Tryptophan + H2O (R00674, EC 4.2.1.20). Catalysed by tryptophan synthase alpha chain: trpA.

[Modules complete in this genome]
* Tryptophan biosynthesis, chorismate => tryptophan (M00023)
